Organism: Psychrobacter urativorans. Proteins placed by automatic annotation (unreviewed entries).

Sub-pathway: dUMP from dCTP (dUTP route)
Step 1 of 2: dCTP deaminase (EC 3.5.4.13). Genes: dcd (AOC03_02680, A0A0M3V8L0)
  dCTP + H2O + H(+) = dUTP + NH4(+) [RHEA:22680]
Step 2 of 2: dUTP diphosphatase (EC 3.6.1.23). Genes: dut (AOC03_03365, A0A0M4T6R2)
  dUTP + H2O = dUMP + diphosphate + H(+) [RHEA:10248]

Pathway: dUMP biosynthesis (pyrimidine metabolism) in Psychrobacter urativorans.
